L-serine biosynthesis in Chryseobacterium lacus

Class: Amino-acid biosynthesis. Proteins placed by automatic annotation (unreviewed entries).

Sub-pathway: L-serine from 3-phospho-D-glycerate
Step 2 of 3: phosphoserine transaminase (EC 2.6.1.52). Genes: serC (DQ356_10460, A0A368MVY7)
  O-phospho-L-serine + 2-oxoglutarate = 3-phosphooxypyruvate + L-glutamate [RHEA:14329]
  4-(phosphooxy)-L-threonine + 2-oxoglutarate = (R)-3-hydroxy-2-oxo-4-phosphooxybutanoate + L-glutamate [RHEA:16573]
